Curtobacterium sp. MCLR17_032
=============================

Carbohydrate-active enzymes of this genome, by CAZy family (locus or protein name [GenBank protein]).
Taxonomy ID: 2175650
Lineage: cellular organisms; Bacteria; Bacillati; Actinomycetota; Actinomycetes; Micrococcales; Microbacteriaceae; Curtobacterium; unclassified Curtobacterium
Glycoside Hydrolases (GH) in 61 proteins; GlycosylTransferases (GT) in 60 proteins; Polysaccharide Lyases (PL) in 1 proteins; Carbohydrate Esterases (CE) in 4 proteins; Carbohydrate-Binding Modules (CBM) in 17 proteins

GH1 (2): DEI97_006230 [WIE62737.1]; DEI97_002285 [WIE63320.1]
GH2 (2): DEI97_002380 [WIE62005.1]; DEI97_002220 [WIE61974.1]
GH3 (2): DEI97_013800 [WIE60812.1]; DEI97_012465 [WIE60558.1]
GH5 (1): DEI97_005185 [WIE62543.1]
GH6 (2): DEI97_005665 [WIE62633.1]; DEI97_011145 [WIE60317.1]
GH10 (1): DEI97_013840 [WIE60820.1]
GH13 (7): DEI97_010370 [WIE60178.1]; DEI97_012845 [WIE60631.1]; DEI97_001710 (TreS) [WIE63314.1]; DEI97_001750 [WIE61887.1]; DEI97_009175 (TreS) [WIE59958.1]; DEI97_011430 [WIE60368.1]; DEI97_004935 (TreY) [WIE62496.1]
GH15 (1): DEI97_001680 [WIE61874.1]
GH16 (1): DEI97_014170 [WIE60885.1]
GH18 (2): DEI97_005195 [WIE62545.1]; DEI97_013215 [WIE60702.1]
GH18+CBM5+CBM5 (1): DEI97_006800 [WIE62844.1]
GH20 (1): DEI97_002460 [WIE62021.1]
GH26 (2): DEI97_007785 [WIE63029.1]; DEI97_003960 (OpgC) [WIE62313.1]
GH31 (1): DEI97_001515 (YicI) [WIE61841.1]
GH32 (3): DEI97_017430 [WIE61503.1]; DEI97_017475 [WIE61512.1]; DEI97_017450 [WIE61507.1]
GH35 (1): DEI97_012880 [WIE60638.1]
GH36 (2): DEI97_012580 [WIE60580.1]; DEI97_008260 [WIE63123.1]
GH38 (2): DEI97_015490 [WIE61126.1]; DEI97_005190 [WIE62544.1]
GH42 (1): DEI97_006255 [WIE63231.1]
GH43 (1): DEI97_016960 [WIE61411.1]
GH51 (1): DEI97_012905 [WIE60643.1]
GH54+CBM13+CBM13 (1): DEI97_006205 [WIE62732.1]
GH55 (3): DEI97_016990 (fragment) [WIE61417.1]; DEI97_017125 (fragment) [WIE61443.1]; DEI97_000560 [WIE61661.1]
GH65 (2): DEI97_016410 [WIE61302.1]; DEI97_003600 [WIE62241.1]
GH81 (1): DEI97_016295 (fragment) [WIE61279.1]
GH92 (2): DEI97_015430 [WIE61115.1]; DEI97_005200 [WIE62546.1]
GH114 (1): DEI97_016250 [WIE61271.1]
GH127 (1): DEI97_012805 [WIE60623.1]
GH176 (1): DEI97_003590 [WIE62240.1]
GHnc (2): DEI97_012315 [WIE60529.1]; DEI97_000545 [WIE61658.1]
GHnc+CBM50 (1): DEI97_001170 [WIE61776.1]
GT1 (2): DEI97_002615 [WIE62052.1]; DEI97_005215 [WIE62549.1]
GT2 (22): DEI97_011095 [WIE60307.1]; DEI97_002795 [WIE62087.1]; DEI97_006995 [WIE62881.1]; DEI97_014765 [WIE60992.1]; DEI97_013945 [WIE60841.1]; DEI97_002810 (fragment) [WIE62090.1]; DEI97_002785 [WIE62085.1]; DEI97_002780 [WIE62084.1]; DEI97_007050 [WIE62892.1]; DEI97_011055 [WIE60299.1]; DEI97_001535 [WIE61845.1]; DEI97_003950 [WIE62311.1]; DEI97_007780 [WIE63028.1]; DEI97_010285 [WIE60162.1]; DEI97_006795 [WIE62843.1]; DEI97_007020 [WIE62886.1]; DEI97_011020 [WIE60292.1]; DEI97_012740 [WIE60610.1]; DEI97_007025 [WIE62887.1]; DEI97_011030 [WIE60294.1]; DEI97_003385 [WIE62202.1]; DEI97_004685 [WIE62448.1]
GT2+GT2 (1): DEI97_007045 [WIE62891.1]
GT2+GTnc (1): DEI97_011035 [WIE60295.1]
GT4 (12): DEI97_011130 [WIE60314.1]; DEI97_007390 [WIE62954.1]; DEI97_006580 [WIE62800.1]; DEI97_002320 (fragment) [WIE61993.1]; DEI97_011300 [WIE60345.1]; DEI97_007000 [WIE62882.1]; DEI97_008675 [WIE63200.1]; DEI97_009165 [WIE59956.1]; DEI97_009250 (GlgA) [WIE59972.1]; DEI97_007560 [WIE62986.1]; DEI97_007055 [WIE62893.1]; DEI97_011050 [WIE60298.1]
GT9 (3): DEI97_008695 [WIE63204.1]; DEI97_008685 [WIE63202.1]; DEI97_008655 [WIE63196.1]
GT20 (1): DEI97_010800 (OtsA) [WIE60250.1]
GT28 (1): DEI97_006935 (MurG) [WIE62869.1]
GT39 (1): DEI97_013725 [WIE60797.1]
GT51 (2): DEI97_011500 [WIE60381.1]; DEI97_004790 [WIE62468.1]
GT83 (1): DEI97_013665 [WIE60785.1]
GT94 (1): DEI97_007035 [WIE62889.1]
GT119 (2): DEI97_000095 [WIE61570.1]; DEI97_006930 (FtsW) [WIE62868.1]
GTnc (9): DEI97_011060 [WIE60300.1]; DEI97_010980 [WIE60284.1]; DEI97_011085 [WIE60305.1]; DEI97_011120 [WIE60312.1]; DEI97_004695 [WIE62450.1]; DEI97_017055 (fragment) [WIE61430.1]; DEI97_011685 [WIE60413.1]; DEI97_008640 [WIE63193.1]; DEI97_008680 [WIE63201.1]
PL31 (1): DEI97_014755 (fragment) [WIE60990.1]
CE7 (1): DEI97_007675 [WIE63008.1]
CE9 (2): DEI97_016615 [WIE61343.1]; DEI97_015410 (NagA) [WIE61111.1]
CE14 (1): DEI97_004155 (McA) [WIE62350.1]
CBM2 (2): DEI97_005340 [WIE62572.1]; DEI97_005355 [WIE62575.1]
CBM2+CBM2+GH18 (1): DEI97_008595 [WIE63185.1]
CBM13 (1): DEI97_000940 [WIE61730.1]
CBM35+CBM35+GH31 (1): DEI97_002755 [WIE62079.1]
CBM38+GH81+CBM32+CBM32+CBM32 (1): DEI97_000600 [WIE61669.1]
CBM48+GH13 (5): DEI97_004930 (TreZ) [WIE62495.1]; DEI97_004940 (GlgX) [WIE62497.1]; DEI97_001035 (GlgX) [WIE61749.1]; DEI97_010365 [WIE60177.1]; DEI97_010375 (GlgB) [WIE60179.1]
CBM50 (1): DEI97_005820 [WIE62660.1]
CBM50+CBM50+CBM50+GH184 (1): DEI97_006870 [WIE62856.1]